Pathway: Non-homologous end-joining - Egibacter rhizosphaerae
KEGG pathway erz03450
Organism: Egibacter rhizosphaerae (Prokaryotes > Bacteria > Actinomycetota > Egibacter)
The steps and any description are KEGG's general ones. This genome's genes are matched to them by orthology.
Class: Genetic Information Processing > Replication and repair

Nonhomologous end joining (NHEJ) eliminates DNA double-strand breaks (DSBs) by direct ligation. NHEJ involves binding of the KU heterodimer to double-stranded DNA ends, recruitment of DNA-PKcs (MRX complex in yeast), processing of ends, and recruitment of the DNA ligase IV (LIG4)-XRCC4 complex, which brings about ligation. A recent study shows that bacteria accomplish NHEJ using just two proteins (Ku and DNA ligase), whereas eukaryotes require many factors. NHEJ repairs DSBs at all stages of the cell cycle, bringing about the ligation of two DNA DSBs without the need for sequence homology, and so is error-prone.

Genes:
ER308_01310: Ku protein [K10979]
ER308_11780: ATP-dependent DNA ligase [K01971; EC 6.5.1.1]
ER308_01320: hypothetical protein [K01971; EC 6.5.1.1]
